# Basal transcription factors - Anopheles darlingi (American malaria mosquito)
KEGG pathway adar03022
Organism: Anopheles darlingi (American malaria mosquito) (Eukaryotes > Animals > Insects > Diptera)
The steps and any description are KEGG's general ones. This genome's genes are matched to them by orthology.
Only part of this genome's gene assignments is listed here.
Class: Genetic Information Processing > Transcription

## Genes
Cdk7 (125951290): cyclin-dependent kinase 7 [K02202; EC 2.7.11.22, 2.7.11.23]
TfIIB (125948111): transcription initiation factor TFIIB [K03124]
125948283: transcription initiation factor TFIID subunit 1 [K03125; EC 2.3.1.48, 2.7.11.1]
Taf12 (125952520): transcription initiation factor TFIID subunit 12 [K03126]
Taf13 (125948404): transcription initiation factor TFIID subunit 13 [K03127]
Taf2 (125957305): transcription initiation factor TFIID subunit 2 [K03128]
125957195: transcription initiation factor TFIID subunit 4 [K03129]
Taf5 (125953750): transcription initiation factor TFIID subunit 5 [K03130]
Taf11 (125957078): transcription initiation factor TFIID subunit 11 [K03135]
TfIIEalpha (125954463): transcription initiation factor TFIIE subunit alpha [K03136]
TfIIEbeta (125956696): transcription initiation factor TFIIE subunit beta [K03137]
TfIIFalpha (125959705): transcription initiation factor TFIIF subunit alpha [K03138]
TfIIFbeta (125954852): transcription initiation factor TFIIF subunit beta [K03139; EC 5.6.2.-]
Tfb1 (125953314): transcription initiation factor TFIIH subunit 1 [K03141]
Ssl1 (125958275): transcription initiation factor TFIIH subunit 2 [K03142]
mrn (125956305): transcription initiation factor TFIIH subunit 4 [K03144]
CycH (125948413): cyclin H [K06634]
Mat1 (125951310): CDK-activating kinase assembly factor MAT1 [K10842]
hay (125953415): DNA excision repair protein ERCC-3 [K10843; EC 5.6.2.4]
Xpd (125948837): DNA excision repair protein ERCC-2 [K10844; EC 5.6.2.3]
Tfb5 (125952453): TFIIH basal transcription factor complex TTD-A subunit [K10845]
125956483: transcription initiation factor TFIID subunit 8 [K14649]
Taf3 (125954821): transcription initiation factor TFIID subunit 3 [K14650]
